Organism: Zea mays
Source: MapMan bin assignment (MapMan store resource 537)

Genes assigned to this bin (5):
LOC100857003, LOC115565779, LOC101202716, LOC100193596, LOC100194405

MapMan bin: Protein homeostasis > ubiquitin-proteasome system > N-degron pathways > Pro/N-degron pathway > GID ubiquitination complex > ubiquitin-conjugating component GID3
Identifier: 19.2.1.3.1.3
Parent bin: Protein homeostasis > ubiquitin-proteasome system > N-degron pathways > Pro/N-degron pathway > GID ubiquitination complex
